A KEGG organism pathway
Organism: Marinobacter salarius (Prokaryotes > Bacteria > other Gammaproteobacteria > Marinobacter)
Derived from the reference map by orthology, which does not show that the pathway is active here.

Reactions
Aminoimidazole ribotide => 4-Amino-2-methyl-5-(phosphooxymethyl)pyrimidine. Aminoimidazole ribotide + S-Adenosyl-L-methionine <=> 4-Amino-2-methyl-5-(phosphooxymethyl)pyrimidine + 5'-Deoxyadenosine + L-Methionine + Formate + CO (R03472, EC 4.1.99.17). Catalysed by phosphomethylpyrimidine synthase: AU15_21155.
Thiamin monophosphate => Thiamine. Thiamin monophosphate + H2O <=> Thiamine + Orthophosphate (R02135, EC 3.1.3.100). Catalysed by ribosome biogenesis GTPase / thiamine phosphate phosphatase: AU15_00580.
Thiamin diphosphate => Thiamin monophosphate. Thiamin diphosphate + H2O <=> Thiamin monophosphate + Orthophosphate (R00615, EC 3.6.1.-). Catalysed by ribosome biogenesis GTPase / thiamine phosphate phosphatase: AU15_00580.
Thiamin diphosphate => Thiamin triphosphate. Thiamin diphosphate + ADP <=> Thiamin triphosphate + AMP (R11319, EC 2.7.4.3). Catalysed by adenylate kinase: AU15_16670.
Thiamine => 4-Amino-5-hydroxymethyl-2-methylpyrimidine + 5-(2-Hydroxyethyl)-4-methylthiazole. Thiamine + H2O <=> 4-Amino-5-hydroxymethyl-2-methylpyrimidine + 5-(2-Hydroxyethyl)-4-methylthiazole + H+ (R02133, EC 3.5.99.2). Catalysed by thiaminase (transcriptional activator TenA): AU15_12400.
4-Amino-5-aminomethyl-2-methylpyrimidine => 4-Amino-5-hydroxymethyl-2-methylpyrimidine. 4-Amino-5-aminomethyl-2-methylpyrimidine + H2O <=> 4-Amino-5-hydroxymethyl-2-methylpyrimidine + Ammonia (R09993, EC 3.5.99.2). Catalysed by thiaminase (transcriptional activator TenA): AU15_12400.
D-Glyceraldehyde 3-phosphate + Pyruvate => 1-Deoxy-D-xylulose 5-phosphate. Pyruvate + D-Glyceraldehyde 3-phosphate <=> 1-Deoxy-D-xylulose 5-phosphate + CO2 (R05636, EC 2.2.1.7). Catalysed by 1-deoxy-D-xylulose-5-phosphate synthase: AU15_08370.

This pathway is Thiamine metabolism - Marinobacter salarius.
KEGG pathway msr00730
Class: Metabolism > Metabolism of cofactors and vitamins
